Organism: Chitinibacter fontanus. Proteins placed by automatic annotation (unreviewed entries).

Sub-pathway: isopentenyl diphosphate from 1-deoxy-D-xylulose 5-phosphate
Step 1 of 6: 1-deoxy-D-xylulose-5-phosphate reductoisomerase (EC 1.1.1.267). Genes: dxr (HZU75_00210, A0A7D5Z7Q2)
  2-C-methyl-D-erythritol 4-phosphate + NADP(+) = 1-deoxy-D-xylulose 5-phosphate + NADPH + H(+) [RHEA:13717]
Step 2 of 6: 2-C-methyl-D-erythritol 4-phosphate cytidylyltransferase (EC 2.7.7.60). Genes: ispD (HZU75_12010, A0A7D5VB38)
  2-C-methyl-D-erythritol 4-phosphate + CTP + H(+) = 4-CDP-2-C-methyl-D-erythritol + diphosphate [RHEA:13429]
Step 3 of 6: 4-(cytidine 5'-diphospho)-2-C-methyl-D-erythritol kinase (EC 2.7.1.148). Genes: ispE (HZU75_09440, A0A7D5V9M9)
  4-CDP-2-C-methyl-D-erythritol + ATP = 4-CDP-2-C-methyl-D-erythritol 2-phosphate + ADP + H(+) [RHEA:18437]
Step 4 of 6: 2-C-methyl-D-erythritol 2,4-cyclodiphosphate synthase (EC 4.6.1.12). Genes: ispF (HZU75_12020, A0A7D5VAT7)
  4-CDP-2-C-methyl-D-erythritol 2-phosphate = 2-C-methyl-D-erythritol 2,4-cyclic diphosphate + CMP [RHEA:23864]
Step 5 of 6: (E)-4-hydroxy-3-methylbut-2-enyl-diphosphate synthase (flavodoxin) (EC 1.17.7.3). Genes: ispG (HZU75_15345, A0A7D5ZF42)
  (2E)-4-hydroxy-3-methylbut-2-enyl diphosphate + oxidized [flavodoxin] + H2O + 2 H(+) = 2-C-methyl-D-erythritol 2,4-cyclic diphosphate + reduced [flavodoxin] [RHEA:43604]
Step 6 of 6: 4-hydroxy-3-methylbut-2-enyl diphosphate reductase (EC 1.17.7.4). Genes: ispH (HZU75_16160, A0A7D5ZJK0)
  dimethylallyl diphosphate + 2 oxidized [2Fe-2S]-[ferredoxin] + H2O = (2E)-4-hydroxy-3-methylbut-2-enyl diphosphate + 2 reduced [2Fe-2S]-[ferredoxin] + 2 H(+) [RHEA:24825]
  isopentenyl diphosphate + 2 oxidized [2Fe-2S]-[ferredoxin] + H2O = (2E)-4-hydroxy-3-methylbut-2-enyl diphosphate + 2 reduced [2Fe-2S]-[ferredoxin] + 2 H(+) [RHEA:24488]

Pathway: isopentenyl diphosphate biosynthesis via DXP pathway (isoprenoid biosynthesis) in Chitinibacter fontanus.
